Organism: Pseudaestuariivita atlantica. Proteins placed by automatic annotation (unreviewed entries).

Sub-pathway: isopentenyl diphosphate from 1-deoxy-D-xylulose 5-phosphate
Step 1 of 6: 1-deoxy-D-xylulose-5-phosphate reductoisomerase (EC 1.1.1.267). Genes: dxr (ATO11_13905, A0A0L1JMN5)
  2-C-methyl-D-erythritol 4-phosphate + NADP(+) = 1-deoxy-D-xylulose 5-phosphate + NADPH + H(+) [RHEA:13717]
Step 3 of 6: 4-(cytidine 5'-diphospho)-2-C-methyl-D-erythritol kinase (EC 2.7.1.148). Genes: ispE (ATO11_07535, A0A0L1JQU5)
  4-CDP-2-C-methyl-D-erythritol + ATP = 4-CDP-2-C-methyl-D-erythritol 2-phosphate + ADP + H(+) [RHEA:18437]
Step 4 of 6: 2-C-methyl-D-erythritol 2,4-cyclodiphosphate synthase (EC 4.6.1.12); 2-C-methyl-D-erythritol 4-phosphate cytidylyltransferase (EC 2.7.7.60). Genes: ispDF (ATO11_14060, A0A0L1JMQ8)
  4-CDP-2-C-methyl-D-erythritol 2-phosphate = 2-C-methyl-D-erythritol 2,4-cyclic diphosphate + CMP [RHEA:23864]
  2-C-methyl-D-erythritol 4-phosphate + CTP + H(+) = 4-CDP-2-C-methyl-D-erythritol + diphosphate [RHEA:13429]
Step 5 of 6: (E)-4-hydroxy-3-methylbut-2-enyl-diphosphate synthase (flavodoxin) (EC 1.17.7.3). Genes: ispG (ATO11_01265, A0A0L1JU51)
  (2E)-4-hydroxy-3-methylbut-2-enyl diphosphate + oxidized [flavodoxin] + H2O + 2 H(+) = 2-C-methyl-D-erythritol 2,4-cyclic diphosphate + reduced [flavodoxin] [RHEA:43604]
Step 6 of 6: 4-hydroxy-3-methylbut-2-enyl diphosphate reductase (EC 1.17.7.4). Genes: ispH (ATO11_04425, A0A0L1JSB8)
  isopentenyl diphosphate + 2 oxidized [2Fe-2S]-[ferredoxin] + H2O = (2E)-4-hydroxy-3-methylbut-2-enyl diphosphate + 2 reduced [2Fe-2S]-[ferredoxin] + 2 H(+) [RHEA:24488]
  dimethylallyl diphosphate + 2 oxidized [2Fe-2S]-[ferredoxin] + H2O = (2E)-4-hydroxy-3-methylbut-2-enyl diphosphate + 2 reduced [2Fe-2S]-[ferredoxin] + 2 H(+) [RHEA:24825]

Pathway: isopentenyl diphosphate biosynthesis via DXP pathway (isoprenoid biosynthesis) in Pseudaestuariivita atlantica.
